Organism: Prunus mume
Source: PlantRegMap
Method: promoter scan with the factor's binding motif, no further support

Genes with the motif in their promoter (132):
LOC103340493, LOC103341519, LOC103328561, TRNAD-GUC, LOC103327374, LOC103326558, LOC103337042, LOC103343798, LOC103322586, LOC103320720, LOC103321165, LOC107880256, LOC103324414, LOC103337391, LOC103332445, LOC103326136, LOC103336673, LOC103330463, LOC103340646, LOC103333075, LOC107880279, LOC103340784, LOC103340735, LOC103343704, LOC103335887,
LOC103333107, LOC103334726, LOC103339755, LOC103339443, LOC107882050, LOC103339341, LOC103319175, LOC103338867, LOC103320071, LOC103325951, LOC103332980, LOC103323019, LOC103326205, LOC103330258, LOC103342135, LOC103319673, LOC103331471, LOC103327604, LOC103344013, LOC103320602, LOC103323623, LOC103337885, LOC103326800, LOC103338897, LOC103327002,
LOC103332862, LOC107881221, LOC103319927, LOC103331668, LOC107881734, LOC103336235, LOC103334459, LOC103337728, LOC107880456, LOC103330402, LOC103324294, LOC103332039, LOC103337484, LOC103344136, LOC107880734, LOC103319235, LOC103333783, LOC103330293, LOC103331706, LOC103329624, LOC103325148, LOC103343189, LOC103340017, LOC103331283, LOC103341224,
LOC103342017, LOC103334774, LOC103331973, LOC103336736, LOC103319448, LOC103336894, LOC103335853, LOC103328534, LOC103332535, LOC103325899, LOC103325913, LOC103318665, LOC103330982, LOC103326104, LOC103321548, LOC103342175, LOC103325220, TRNAQ-UUG, LOC103330024, LOC103339183, LOC103328758, LOC103322872, LOC103331824, LOC103340458, LOC103324955,
LOC103332447, LOC103318909, LOC103343272, LOC103327563, LOC103322823, LOC103329864, LOC103331078, LOC103329655, LOC103328024, LOC103339965, LOC103341307, LOC103321527, LOC103329866, LOC103338084, LOC103326734, LOC103335291, LOC103335951, LOC103341319, LOC103319213, LOC103332067, LOC103338869, LOC103336664, LOC103337647, LOC103327094, LOC103319427,
LOC103321113, LOC103320828, LOC103322765, LOC103321363, LOC103336433, LOC103325420, LOC103323059

Regulon: LOC103343484 targets
Product: auxin response factor 3-like
